MapMan bin: Photosynthesis > photophosphorylation > ATP synthase complex > assembly > assembly factor (CGL160)
Species: Malus domestica
Database: MapMan bin assignment (PLAZA 5.0)
Identifier: 1.1.9.3.1
Parent bin: Photosynthesis > photophosphorylation > ATP synthase complex > assembly

Genes assigned to this bin (2):
- MD09G1238000
- MD17G1230900
